L-leucine degradation in Rhodotorula toruloides NP11

Class: Amino-acid degradation. Proteins placed by automatic annotation (unreviewed entries).

Sub-pathway: (S)-3-hydroxy-3-methylglutaryl-CoA from 3-isovaleryl-CoA
Step 2 of 3: methylcrotonoyl-CoA carboxylase (EC 6.4.1.4). Genes: RHTO_00007 (M7XNT5)
  3-methylbut-2-enoyl-CoA + hydrogencarbonate + ATP = 3-methyl-(2E)-glutaconyl-CoA + ADP + phosphate + H(+) [RHEA:13589]
